Clusters of the STRING functional association network
Organism: Pantoea agglomerans

Mixed, incl. Bacteriocin transport, and WD40-like beta propeller: tolQ, tolR, tolB_2, pal, ybgF
Mixed, incl. L28p-like, and Zinc-binding ribosomal protein: rplI, rpsR, rpmG, rpmB, rplU, rpmA
Siderophore transmembrane transport, and Biopolymer transport protein ExbD/TolR: exbD, exbB, fhuF, fhuA_1, tonB_2
Lipoprotein transport, and Tripeptidase activity: AOE40934.1, lolC, lolD_2, lolE_1, pepT_4
Mixed, incl. Lipid transport, and Domain present in PSD-95, Dlg, and ZO-1/2.: yejK, yejL, yejM_1, yfbV, cvpA, AOE38626.1, folC, dedA, truA, usg, smrA_1, sixA, rseB, rseA, rpoE, syd, mutH, BEE12_03895, kdgM, AOE39272.1, BEE12_05060, cfxP_2, yifE, fabR, metJ, yihI_1, degS_4, degQ_1, yhbJ, yhbH, lptB_3, lptA, lptC, yrbG, mlaF, mlaE, mlaD, mlaC, mlaB, yrbA, lptF, lptG_1, seqA, AOE40640.1, zapC, smrA_3, fadR_2, dsbB, prc_1, proQ
Mostly uncharacterized, incl. Domain present in PSD-95, Dlg, and ZO-1/2., and Smr domain: yejK, yejL, yejM_1, yfbV, cvpA, AOE38626.1, folC, dedA, truA, usg, smrA_1, sixA, rseB, rseA, rpoE, syd, mutH, BEE12_03895, AOE39272.1, yifE, fabR, metJ, yihI_1, degS_4, degQ_1, seqA, zapC, smrA_3, fadR_2, dsbB, prc_1, proQ
Mixed, incl. Domain present in PSD-95, Dlg, and ZO-1/2., and Regulation of fatty acid metabolic process: yejK, yejL, yejM_1, yfbV, sixA, rseB, rseA, rpoE, syd, mutH, BEE12_03895, AOE39272.1, yifE, fabR, metJ, yihI_1, degS_4, degQ_1, seqA, zapC, fadR_2, dsbB, prc_1, proQ
Mixed, incl. Regulation of fatty acid metabolic process, and Ribbon-helix-helix: yejK, yejL, yejM_1, yfbV, syd, mutH, AOE39272.1, yifE, fabR, metJ, yihI_1, seqA, zapC, fadR_2, dsbB, prc_1, proQ
Mixed, incl. Regulation of fatty acid metabolic process, and Ribbon-helix-helix: yfbV, syd, mutH, AOE39272.1, yifE, fabR, metJ, yihI_1, seqA, zapC, fadR_2, dsbB
Mixed, incl. Enzyme activator activity, and Regulation of DNA replication: yfbV, syd, mutH, yihI_1, seqA, zapC
Peptidase S1C, and Sigma factor antagonist activity: rseB, rseA, rpoE, degS_4, degQ_1
Mixed, incl. Toxin metabolic process, and Semialdehyde dehydrogenase, NAD-binding: cvpA, AOE38626.1, folC, dedA, truA, usg
Lipid transport, and Permease LptG/LptF-related: yhbH, lptB_3, lptA, lptC, yrbG, mlaF, mlaE, mlaD, mlaC, mlaB, yrbA, lptF, lptG_1
Phospholipid transport: mlaF, mlaE, mlaD, mlaC, mlaB
Mixed, incl. Zinc-binding ribosomal protein, and Translation protein SH3-like domain superfamily: rplS_2, rpsP, rpmF, rpmI, rplT
Permease LptG/LptF-related, and Lipopolysaccharide transport: lptB_3, lptA, lptC, lptF, lptG_1
Mixed, incl. Poly A polymerase head domain, and Ubiquinone metabolic process: gcvR_2, bcp_2, ratB, ratA, ypjD_1, yfjD, yqiC, AOE39084.1, cca, smg, sspA, sspB, pcnB, AOE40311.1
Mixed, incl. Methyltransferase type 11, and CNNM, transmembrane domain: ypjD_1, yfjD, yqiC, smg, AOE40311.1
Mixed, incl. START-like domain superfamily, and Poly A polymerase head domain: ratB, ratA, sspA, sspB, pcnB
Mixed, incl. Thioesterase domain, and DNA methylation on adenine: trpS, gph, dam_1, damX, AOE39301.1, ybfF_2
Mixed, incl. Regulation of cell shape, and Peptidoglycan muralytic activity: dacD_1, amiA, mltF_2, ftsB, amiC, ftsI_1, ddlA, mpl, amiB, rng, yhdE_1, mreD, AOE39205.1, mreB_1, mrcA, ftsX, ftsE, rsmD, AOE39364.1, murI_2, btuB, AOE39529.1, murB, pbpD_2, murA, dacB, ftsI_4, mraZ, rsmH, ftsL, ftsI_3, murE_3, murF_1, mraY, murD, ftsW_1, murG_1, murC_1, ddl, ftsQ, ftsA, ftsZ_2, lpxC, mrcB_1, mltD, lipA_2, lipB, ybeD, dacA_1, rlpA, mrdB_2, ftsI_2, pitA_3, ybiS, dacC, yhdE_2, dadX_1, thiO
Mixed, incl. Regulation of cell shape, and Peptidoglycan muralytic activity: amiA, mltF_2, ftsB, amiC, ftsI_1, ddlA, mpl, amiB, rng, yhdE_1, mreD, AOE39205.1, mreB_1, mrcA, ftsX, ftsE, rsmD, AOE39364.1, murI_2, btuB, AOE39529.1, murB, pbpD_2, murA, ftsI_4, mraZ, rsmH, ftsL, ftsI_3, murE_3, murF_1, mraY, murD, ftsW_1, murG_1, murC_1, ddl, ftsQ, ftsA, ftsZ_2, lpxC, mrcB_1, mltD, rlpA, mrdB_2, ftsI_2, yhdE_2, dadX_1, thiO
Regulation of cell shape, and Peptidoglycan muralytic activity: amiA, mltF_2, ftsB, amiC, ftsI_1, ddlA, mpl, amiB, rng, yhdE_1, mreD, AOE39205.1, mreB_1, mrcA, AOE39529.1, murB, pbpD_2, murA, ftsI_4, mraZ, rsmH, ftsL, ftsI_3, murE_3, murF_1, mraY, murD, ftsW_1, murG_1, murC_1, ddl, ftsQ, ftsA, ftsZ_2, lpxC, mrcB_1, mltD, rlpA, mrdB_2, ftsI_2, yhdE_2, dadX_1, thiO
Peptidoglycan biosynthesis, and Peptidoglycan muralytic activity: amiA, mltF_2, ftsB, amiC, ftsI_1, ddlA, mpl, amiB, mreB_1, mrcA, murB, pbpD_2, murA, ftsI_4, mraZ, rsmH, ftsL, ftsI_3, murE_3, murF_1, mraY, murD, ftsW_1, murG_1, murC_1, ddl, ftsQ, ftsA, ftsZ_2, lpxC, mrcB_1, mltD, rlpA, mrdB_2, ftsI_2
Peptidoglycan biosynthesis, and Cell division site: ftsB, ftsI_1, ddlA, mpl, mreB_1, mrcA, murB, pbpD_2, murA, ftsI_4, mraZ, rsmH, ftsL, ftsI_3, murE_3, murF_1, mraY, murD, ftsW_1, murG_1, murC_1, ddl, ftsQ, ftsA, ftsZ_2, lpxC, mrcB_1, rlpA, mrdB_2, ftsI_2
Peptidoglycan biosynthesis, and Cell division site: ftsB, ddlA, mpl, murB, murA, ftsI_4, mraZ, rsmH, ftsL, ftsI_3, murE_3, murF_1, mraY, murD, ftsW_1, murG_1, murC_1, ddl, ftsQ, ftsA, ftsZ_2, lpxC
Peptidoglycan biosynthesis, and Cell cycle protein: ddlA, mpl, murB, murA, ftsI_4, mraZ, rsmH, ftsI_3, murE_3, murF_1, mraY, murD, ftsW_1, murG_1, murC_1, ddl
Vancomycin resistance, and Mur ligase middle domain: ddlA, ftsI_3, murE_3, murF_1, mraY, murD, ftsW_1, murG_1, murC_1, ddl
Mur ligase middle domain, and Glycosyl transferase family 4: murF_1, mraY, murD, murG_1, murC_1
Mixed, incl. Penicillin-binding protein 2, and Cell cycle protein: ftsI_1, mreB_1, pbpD_2, rlpA, mrdB_2, ftsI_2
Ami_3, and Transglycosylase SLT domain: amiA, mltF_2, amiC, amiB, mltD
Maf-like protein, and Rod shape-determining protein MreC: rng, yhdE_1, mreD, AOE39205.1, AOE39529.1, yhdE_2
Beta-lactamase enzyme family, and Phosphate transporter: dacD_1, dacB, dacA_1, pitA_3, ybiS, dacC
Mixed, incl. Tetrapyrrole methylase, and tRNA (adenine) methyltransferase activity: yfiC, rsmI, lpoA, AOE39134.1, diaA, AOE39136.1, AOE41912.1
Mixed, incl. Peptidase M23, and Glycoside hydrolase/deacetylase, beta/alpha-barrel: grxC, yibN, envC, AOE39510.1, pimB_1, AOE39512.1
Mixed, incl. SurA N-terminal domain, and Antibiotic catabolic process: yhfA, clcD, hupB, ppiD_2, AOE40443.1, fadM, cof_1
Glycerophospholipid metabolism, and Glycerol kinase activity: AOE38789.1, pssA, plsC, uppP, plsY, psd, glpD_1, ugpQ, glpF, glpK_1, cdh_2, gpsA_2, pldA, AOE39733.1, cof_3, AOE39736.1, plsB_1, dgkA, aas_2, lplT, cdh_3, uppS, cdsA, rseP, pgpA, ybhN, ybhO_4, AOE40650.1, ybhQ, rhlE, dus_2, ybjG, pgsA, ybhO_1, glpK_3, pgpB_1, cls_2
Glycerophospholipid metabolism, and Glycerol kinase activity: pssA, plsC, uppP, plsY, psd, glpD_1, ugpQ, glpF, glpK_1, cdh_2, gpsA_2, pldA, AOE39733.1, cof_3, AOE39736.1, plsB_1, dgkA, aas_2, lplT, cdh_3, uppS, cdsA, rseP, ybjG, glpK_3
Glycerophospholipid metabolism, and Glycerol kinase activity: pssA, plsC, plsY, psd, glpD_1, ugpQ, glpF, glpK_1, gpsA_2, pldA, AOE39733.1, cof_3, AOE39736.1, plsB_1, aas_2, lplT, glpK_3
Glycerophospholipid metabolism: pssA, psd, pldA, aas_2, lplT
